Organism: Vigna radiata
Source: PlantRegMap
Method: promoter scan with the factor's binding motif, no further support

Genes with the motif in their promoter (108):
Vradi04g10750, Vradi06g05050, Vradi0153s00180, Vradi07g13380, Vradi07g16420, Vradi04g10570, Vradi09g01800, Vradi02g13370, Vradi0083s00610, Vradi07g05090, Vradi05g00200, Vradi09g00380, Vradi11g12580, Vradi07g23620, Vradi08g13030, Vradi07g28290, Vradi06g10600, Vradi05g16720, Vradi11g01350, Vradi01g03790, Vradi02g12630, Vradi07g24540, Vradi07g27150, Vradi02g01260, Vradi01g10590,
Vradi11g00390, Vradi0437s00010, Vradi08g19680, Vradi09g00750, Vradi0083s01350, Vradi08g07440, Vradi07g05920, Vradi0180s00080, Vradi08g10390, Vradi02g11000, Vradi07g16020, Vradi0111s00360, Vradi07g12440, Vradi0292s00010, Vradi05g11800, Vradi02g13890, Vradi11g10530, Vradi01g13210, Vradi0043s00470, Vradi07g00890, Vradi09g04430, Vradi04g07860, Vradi10g07310, Vradi05g11070, Vradi05g09390,
Vradi02g07630, Vradi09g02430, Vradi11g00380, Vradi11g06430, Vradi04g07920, Vradi08g11000, Vradi10g12450, Vradi08g03400, Vradi02g11100, Vradi07g00320, Vradi10g08710, Vradi05g08230, Vradi08g05960, Vradi11g10050, Vradi04g05450, Vradi08g10770, Vradi0073s00390, Vradi05g08240, Vradi0253s00100, Vradi11g09290, Vradi10g07300, Vradi10g10110, Vradi07g25910, Vradi02g07510, Vradi02g00050,
Vradi01g00190, Vradi01g13000, Vradi06g02100, Vradi06g09680, Vradi06g02440, Vradi01g09960, Vradi08g14210, Vradi0111s00060, Vradi10g05320, Vradi0190s00210, Vradi0194s00210, Vradi06g04650, Vradi0100s00310, Vradi05g06420, Vradi0470s00020, Vradi08g08370, Vradi06g05470, Vradi06g00680, Vradi05g13510, Vradi0083s00550, Vradi08g09580, Vradi08g11030, Vradi07g05280, Vradi08g15020, Vradi0190s00110,
Vradi10g03310, Vradi01g10870, Vradi01g00750, Vradi0215s00060, Vradi03g00120, Vradi01g02550, Vradi08g03980, Vradi08g22080

Regulon: Vradi08g02880 targets
